A KEGG organism pathway
Organism: Sphingobium indicum UT26S (Prokaryotes > Bacteria > Alphaproteobacteria > Sphingobium)
Derived from the reference map by orthology, which does not show that the pathway is active here.

Genes:
- SJA_C1-25610: aspartate racemase [K01779; EC 5.1.1.13]

This pathway is Nonribosomal peptide structures - Sphingobium indicum UT26S.
KEGG pathway sjp01054
Class: Metabolism > Metabolism of terpenoids and polyketides
